One subsystem of EMBL GEMs Sphingopyxis witflariensis DSM 14551, a genome-scale metabolic model of Sphingopyxis witflariensis DSM 14551: 17 reactions and 12 genes.
The model file names no subsystems; reactions are grouped by the subsystem or pathway that their identifiers have in BiGG, VMH, KEGG or MetaCyc, so a group may be only a fragment of its pathway.

reaction | equation | compartment | EC | gene rule | PMID
Acetolactate synthase | H+ + 2 Pyruvate -> (S)-2-Acetolactate + CO2 | cytosol | 2.2.1.6 | WP_088474228.1 and WP_088474229.1 | -
Ketol-acid reductoisomerase (2,3-dihydroxy-3-methylbutanoate) | (R)-2,3-Dihydroxy-3-methylbutanoate + NADP+ <-> (S)-2-Acetolactate + H+ + NADPH | cytosol | 1.1.1.86 | WP_088474289.1 | -
Dihydroxy-acid dehydratase (2,3-dihydroxy-3-methylbutanoate) | (R)-2,3-Dihydroxy-3-methylbutanoate -> 3-Methyl-2-oxobutanoate + H2O | cytosol | 4.2.1.9 | WP_088471272.1 | -
2-isopropylmalate synthase | 3-Methyl-2-oxobutanoate + Acetyl-CoA + H2O -> 3-Carboxy-3-hydroxy-4-methylpentanoate + CoA + H+ | cytosol | 2.3.3.13 | WP_088474239.1 | -
2-isopropylmalate hydratase | 2-Isopropylmaleate + H2O <-> 3-Carboxy-3-hydroxy-4-methylpentanoate | cytosol | 4.2.1.33 | WP_088472826.1 or (WP_088472826.1 and WP_088472827.1) | -
Valine dehydrogenase | H2O + NAD+ + L-Valine <-> 3-Methyl-2-oxobutanoate + H+ + NADH + Ammonium | cytosol | 1.4.1.23, 1.4.1.9 | WP_088474267.1 | -
Valine transaminase | 2-Oxoglutarate + L-Valine <-> 3-Methyl-2-oxobutanoate + L-Glutamate | cytosol | 2.6.1.6 | WP_088472167.1 | -
Isoleucine transaminase | 2-Oxoglutarate + L-Isoleucine <-> (S)-3-Methyl-2-oxopentanoate + L-Glutamate | cytosol | 2.6.1.42 | WP_088472167.1 | -
Leucine transaminase | 2-Oxoglutarate + L-Leucine <-> 4-Methyl-2-oxopentanoate + L-Glutamate | cytosol | 2.6.1.67 | WP_088472167.1 | -
L leucine dehydrogenase | H2O + L-Leucine + NAD+ <-> 4-Methyl-2-oxopentanoate + H+ + NADH + Ammonium | cytosol | 1.4.1.9 | WP_088474267.1 | -
3-isopropylmalate dehydrogenase | 3-Carboxy-2-hydroxy-4-methylpentanoate + NAD+ -> 3-Carboxy-4-methyl-2-oxopentanoate + H+ + NADH | cytosol | 1.1.1.85 | WP_088471113.1 | -
2-Oxo-4-methyl-3-carboxypentanoate decarboxylation | 3-Carboxy-4-methyl-2-oxopentanoate + H+ -> 4-Methyl-2-oxopentanoate + CO2 | cytosol | 1.1.1.85 | none (spontaneous) | -
3-isopropylmalate dehydratase | 3-Carboxy-2-hydroxy-4-methylpentanoate <-> 2-Isopropylmaleate + H2O | cytosol | 4.2.1.33 | WP_088472826.1 or (WP_088472826.1 and WP_088472827.1) | -
L-threonine deaminase | L-Threonine -> 2-Oxobutanoate + Ammonium | cytosol | 4.3.1.19 | WP_088471252.1 or WP_088473505.1 | -
2-aceto-2-hydroxybutanoate synthase | 2-Oxobutanoate + H+ + Pyruvate -> (S)-2-Aceto-2-hydroxybutanoate + CO2 | cytosol | 2.2.1.6 | WP_088474228.1 and WP_088474229.1 | -
Ketol-acid reductoisomerase (2-Acetolactate) | (S)-2-Aceto-2-hydroxybutanoate + H+ + NADPH <-> (R)-2,3-Dihydroxy-3-methylpentanoate + NADP+ | cytosol | 1.1.1.86 | WP_088474289.1 | -
Dihydroxy-acid dehydratase (2,3-dihydroxy-3-methylpentanoate) | (R)-2,3-Dihydroxy-3-methylpentanoate -> (S)-3-Methyl-2-oxopentanoate + H2O | cytosol | 4.2.1.9 | WP_088471272.1 | -

Subsystem: Valine, leucine, and isoleucine metabolism